L-tryptophan biosynthesis

Organism: Oryza rufipogon
Source: OrufipogonCyc enzyme list, placed on PMN pathways by enzyme name (computationally predicted pathway/genome database)

Reaction steps:
1. chorismate + L-glutamine => H+ + anthranilate + L-glutamate + pyruvate (EC 4.1.3.27; ANTHRANSYN-RXN)
   enzyme: anthranilate synthase, encoded by ORUFI03G41260, ORUFI04G16510, ORUFI03G11930, ORUFI03G33420
2. anthranilate + 5-phospho-α-D-ribose 1-diphosphate => N-(5-phosphoribosyl)-anthranilate + diphosphate (EC 2.4.2.18; PRTRANS-RXN)
   enzyme: anthranilate phosphoribosyl transferase, encoded by ORUFI03G01790, ORUFI02G02480
3. N-(5-phosphoribosyl)-anthranilate => 1-(2-carboxyphenylamino)-1-deoxy-D-ribulose 5-phosphate (EC 5.3.1.24; PRAISOM-RXN)
   enzyme: phosphoribosylanthranilate isomerase, encoded by ORUFI02G11560
4. H+ + 1-(2-carboxyphenylamino)-1-deoxy-D-ribulose 5-phosphate => (1S,2R)-1-C-(indol-3-yl)glycerol 3-phosphate + CO2 + H2O (EC 4.1.1.48; IGPSYN-RXN)
   enzyme: indole-3-glycerol phosphate synthase, encoded by ORUFI04G16820, ORUFI08G11590, ORUFI09G02670
5. (1S,2R)-1-C-(indol-3-yl)glycerol 3-phosphate => indole + D-glyceraldehyde 3-phosphate (EC 4.1.2.8; RXN0-2381)
   enzyme: indoleglycerol phosphate aldolase, encoded by ORUFI06G23410, ORUFI07G05050, ORUFI08G02500, ORUFI03G38980, ORUFI03G38990, ORUFI03G39010
6. L-serine + indole => L-tryptophan + H2O (EC 4.2.1.122; RXN0-2382)
   enzyme: tryptophan synthase, encoded by ORUFI06G23410, ORUFI07G05050, ORUFI08G02500, ORUFI03G38980, ORUFI03G38990

Genes (16): ORUFI03G41260, ORUFI04G16510, ORUFI03G11930, ORUFI03G33420, ORUFI03G01790, ORUFI02G02480, ORUFI02G11560, ORUFI04G16820, ORUFI08G11590, ORUFI09G02670, ORUFI06G23410, ORUFI07G05050, ORUFI08G02500, ORUFI03G38980, ORUFI03G38990, ORUFI03G39010

Identifier: TRPSYN-PWY
Pathway class: L-tryptophan Biosynthesis
Linked pathways: L-serine -> L-serine biosynthesis I; L-glutamine -> L-glutamine biosynthesis I; 5-phospho-α-D-ribose 1-diphosphate -> PRPP biosynthesis
Evidence in the reference record: experimental

Summary (from the reference record of this pathway):
Tryptophan is an essential amino acid. It is synthesized by plants and microbes. The tryptophan biosynthesis pathway in plants is essentially the same as it occurs in microbes[PMID 7640526]. The primary role of the pathway in microbes is to supply tryptophan for protein biosynthesis. In contrast, plants also use the pathway to provide precursors for the synthesis of plant hormone auxin and plant secondary metabolites including glucosinolates and alkaloids. Like its counterpart in microbes, the plant enzyme, anthranilate synthase, catalyzing the first step of the pathway is feed-back regulated by the end product tryptophan[PMID 7972519]. Interestingly, naturally occurring feedback-insensitive anthranilate synthase has been reported in a few plants[PMID 9625706, 16989878]. Expression of the Arabidopsis anthranilate synthase genes is induced by wounding and pathogen infection[PMID 8400875]. The pathway occurs in the chloroplast[PMID 7890741].
